Pathway: Fatty acid biosynthesis - Polycladomyces abyssicola
KEGG pathway pabs00061
Organism: Polycladomyces abyssicola (Prokaryotes > Bacteria > Bacilli > Polycladomyces)
Genes are placed on KEGG's reference pathway by orthology. The organism may not use every step.
Class: Metabolism > Lipid metabolism

Fatty acid biosynthesis, elongation (module M00083, complete in this genome):
(1) Acetyl-[acyl-carrier protein] + Malonyl-[acyl-carrier protein] => Acetoacetyl-[acp]. Acetyl-[acyl-carrier protein] + Malonyl-[acyl-carrier protein] <=> Acetoacetyl-[acp] + CO2 + Acyl-carrier protein (R04355, EC 2.3.1.179). Catalysed by 3-oxoacyl-[acyl-carrier-protein] synthase II: fabF (JIR001_19390), JIR001_23100.
(2) Acetoacetyl-[acp] <=> (3R)-3-Hydroxybutanoyl-[acyl-carrier protein]. (3R)-3-Hydroxybutanoyl-[acyl-carrier protein] + NADP+ <=> Acetoacetyl-[acp] + NADPH + H+ (R04533, EC 1.1.1.100). Catalysed by 3-oxoacyl-[acyl-carrier protein] reductase: fabG-2 (JIR001_16870), fabG_2 (JIR001_18090), fabG_3 (JIR001_19410), fabG_4 (JIR001_19990), JIR001_23570, JIR001_24230, ytkK (JIR001_04160), fabG_1 (JIR001_06700).
(3) (3R)-3-Hydroxybutanoyl-[acyl-carrier protein] <=> But-2-enoyl-[acyl-carrier protein]. (3R)-3-Hydroxybutanoyl-[acyl-carrier protein] <=> But-2-enoyl-[acyl-carrier protein] + H2O (R04428, EC 4.2.1.59). Catalysed by 3-hydroxyacyl-[acyl-carrier-protein] dehydratase: fabZ (JIR001_30180).
(4) But-2-enoyl-[acyl-carrier protein] <=> Butyryl-[acp]. Butyryl-[acp] + NAD+ <=> But-2-enoyl-[acyl-carrier protein] + NADH + H+ (R04429, EC 1.3.1.9). Catalysed by enoyl-[acyl-carrier protein] reductase I: fabI (JIR001_28300); enoyl-[acyl-carrier protein] reductase II: JIR001_03900. Alternatively: Butyryl-[acp] + NADP+ <=> But-2-enoyl-[acyl-carrier protein] + NADPH + H+ (R04430, EC 1.3.1.10). Catalysed by enoyl-[acyl-carrier protein] reductase I: fabI.
(5) Butyryl-[acp] + Malonyl-[acyl-carrier protein] => 3-Oxohexanoyl-[acp]. Butyryl-[acp] + Malonyl-[acyl-carrier protein] <=> 3-Oxohexanoyl-[acp] + CO2 + Acyl-carrier protein (R04952, EC 2.3.1.179). Catalysed by 3-oxoacyl-[acyl-carrier-protein] synthase II: fabF, JIR001_23100.
(6) 3-Oxohexanoyl-[acp] <=> (3R)-3-Hydroxyhexanoyl-[acyl-carrier protein]. (3R)-3-Hydroxyhexanoyl-[acyl-carrier protein] + NADP+ <=> 3-Oxohexanoyl-[acp] + NADPH + H+ (R04953, EC 1.1.1.100). Catalysed by 3-oxoacyl-[acyl-carrier protein] reductase: fabG-2, fabG_2, fabG_3, fabG_4, JIR001_23570, JIR001_24230, ytkK, fabG_1.
(7) (3R)-3-Hydroxyhexanoyl-[acyl-carrier protein] <=> trans-Hex-2-enoyl-[acp]. (3R)-3-Hydroxyhexanoyl-[acyl-carrier protein] <=> trans-Hex-2-enoyl-[acp] + H2O (R04954, EC 4.2.1.59). Catalysed by 3-hydroxyacyl-[acyl-carrier-protein] dehydratase: fabZ.
(8) trans-Hex-2-enoyl-[acp] <=> Hexanoyl-[acp]. Hexanoyl-[acp] + NAD+ <=> trans-Hex-2-enoyl-[acp] + NADH + H+ (R04955, EC 1.3.1.9). Catalysed by enoyl-[acyl-carrier protein] reductase I: fabI; enoyl-[acyl-carrier protein] reductase II: JIR001_03900. Alternatively: Hexanoyl-[acp] + NADP+ <=> trans-Hex-2-enoyl-[acp] + NADPH + H+ (R04956, EC 1.3.1.10). Catalysed by enoyl-[acyl-carrier protein] reductase I: fabI.
(9) Hexanoyl-[acp] + Malonyl-[acyl-carrier protein] => 3-Oxooctanoyl-[acp]. Hexanoyl-[acp] + Malonyl-[acyl-carrier protein] <=> 3-Oxooctanoyl-[acp] + CO2 + Acyl-carrier protein (R04957, EC 2.3.1.179). Catalysed by 3-oxoacyl-[acyl-carrier-protein] synthase II: fabF, JIR001_23100.
(10) 3-Oxooctanoyl-[acp] <=> (3R)-3-Hydroxyoctanoyl-[acyl-carrier protein]. (3R)-3-Hydroxyoctanoyl-[acyl-carrier protein] + NADP+ <=> 3-Oxooctanoyl-[acp] + NADPH + H+ (R04536, EC 1.1.1.100). Catalysed by 3-oxoacyl-[acyl-carrier protein] reductase: fabG-2, fabG_2, fabG_3, fabG_4, JIR001_23570, JIR001_24230, ytkK, fabG_1.
(11) (3R)-3-Hydroxyoctanoyl-[acyl-carrier protein] <=> trans-Oct-2-enoyl-[acp]. (3R)-3-Hydroxyoctanoyl-[acyl-carrier protein] <=> trans-Oct-2-enoyl-[acp] + H2O (R04537, EC 4.2.1.59). Catalysed by 3-hydroxyacyl-[acyl-carrier-protein] dehydratase: fabZ.
(12) trans-Oct-2-enoyl-[acp] <=> Octanoyl-[acp]. Octanoyl-[acp] + NAD+ <=> trans-Oct-2-enoyl-[acp] + NADH + H+ (R04958, EC 1.3.1.9). Catalysed by enoyl-[acyl-carrier protein] reductase I: fabI; enoyl-[acyl-carrier protein] reductase II: JIR001_03900. Alternatively: Octanoyl-[acp] + NADP+ <=> trans-Oct-2-enoyl-[acp] + NADPH + H+ (R04959, EC 1.3.1.10). Catalysed by enoyl-[acyl-carrier protein] reductase I: fabI.
(13) Octanoyl-[acp] + Malonyl-[acyl-carrier protein] => 3-Oxodecanoyl-[acp]. Octanoyl-[acp] + Malonyl-[acyl-carrier protein] <=> 3-Oxodecanoyl-[acp] + CO2 + Acyl-carrier protein (R04960, EC 2.3.1.179). Catalysed by 3-oxoacyl-[acyl-carrier-protein] synthase II: fabF, JIR001_23100.
(14) 3-Oxodecanoyl-[acp] <=> (3R)-3-Hydroxydecanoyl-[acyl-carrier protein]. (3R)-3-Hydroxydecanoyl-[acyl-carrier protein] + NADP+ <=> 3-Oxodecanoyl-[acp] + NADPH (R04534, EC 1.1.1.100). Catalysed by 3-oxoacyl-[acyl-carrier protein] reductase: fabG-2, fabG_2, fabG_3, fabG_4, JIR001_23570, JIR001_24230, ytkK, fabG_1.
(15) (3R)-3-Hydroxydecanoyl-[acyl-carrier protein] <=> trans-Dec-2-enoyl-[acp]. (3R)-3-Hydroxydecanoyl-[acyl-carrier protein] <=> trans-Dec-2-enoyl-[acp] + H2O (R04535, EC 4.2.1.59). Catalysed by 3-hydroxyacyl-[acyl-carrier-protein] dehydratase: fabZ.
(16) trans-Dec-2-enoyl-[acp] <=> Decanoyl-[acp]. Decanoyl-[acp] + NAD+ <=> trans-Dec-2-enoyl-[acp] + NADH + H+ (R04961, EC 1.3.1.9). Catalysed by enoyl-[acyl-carrier protein] reductase I: fabI; enoyl-[acyl-carrier protein] reductase II: JIR001_03900. Alternatively: Decanoyl-[acp] + NADP+ <=> trans-Dec-2-enoyl-[acp] + NADPH + H+ (R04962, EC 1.3.1.10). Catalysed by enoyl-[acyl-carrier protein] reductase I: fabI.
(17) Decanoyl-[acp] + Malonyl-[acyl-carrier protein] => 3-Oxododecanoyl-[acp]. Decanoyl-[acp] + Malonyl-[acyl-carrier protein] <=> 3-Oxododecanoyl-[acp] + CO2 + Acyl-carrier protein (R04963, EC 2.3.1.179). Catalysed by 3-oxoacyl-[acyl-carrier-protein] synthase II: fabF, JIR001_23100.
(18) 3-Oxododecanoyl-[acp] <=> (3R)-3-Hydroxydodecanoyl-[acyl-carrier protein]. (3R)-3-Hydroxydodecanoyl-[acyl-carrier protein] + NADP+ <=> 3-Oxododecanoyl-[acp] + NADPH + H+ (R04964, EC 1.1.1.100). Catalysed by 3-oxoacyl-[acyl-carrier protein] reductase: fabG-2, fabG_2, fabG_3, fabG_4, JIR001_23570, JIR001_24230, ytkK, fabG_1.
(19) (3R)-3-Hydroxydodecanoyl-[acyl-carrier protein] <=> trans-Dodec-2-enoyl-[acp]. (3R)-3-Hydroxydodecanoyl-[acyl-carrier protein] <=> trans-Dodec-2-enoyl-[acp] + H2O (R04965, EC 4.2.1.59). Catalysed by 3-hydroxyacyl-[acyl-carrier-protein] dehydratase: fabZ.
(20) trans-Dodec-2-enoyl-[acp] <=> Dodecanoyl-[acyl-carrier protein]. Dodecanoyl-[acyl-carrier protein] + NAD+ <=> trans-Dodec-2-enoyl-[acp] + NADH + H+ (R04724, EC 1.3.1.9). Catalysed by enoyl-[acyl-carrier protein] reductase I: fabI; enoyl-[acyl-carrier protein] reductase II: JIR001_03900. Alternatively: Dodecanoyl-[acyl-carrier protein] + NADP+ <=> trans-Dodec-2-enoyl-[acp] + NADPH + H+ (R04725, EC 1.3.1.10). Catalysed by enoyl-[acyl-carrier protein] reductase I: fabI.
(21) Dodecanoyl-[acyl-carrier protein] + Malonyl-[acyl-carrier protein] => 3-Oxotetradecanoyl-[acp]. Dodecanoyl-[acyl-carrier protein] + Malonyl-[acyl-carrier protein] <=> 3-Oxotetradecanoyl-[acp] + CO2 + Acyl-carrier protein (R04726, EC 2.3.1.179). Catalysed by 3-oxoacyl-[acyl-carrier-protein] synthase II: fabF, JIR001_23100.
(22) 3-Oxotetradecanoyl-[acp] <=> (3R)-3-Hydroxytetradecanoyl-[acyl-carrier protein]. (3R)-3-Hydroxytetradecanoyl-[acyl-carrier protein] + NADP+ <=> 3-Oxotetradecanoyl-[acp] + NADPH + H+ (R04566, EC 1.1.1.100). Catalysed by 3-oxoacyl-[acyl-carrier protein] reductase: fabG-2, fabG_2, fabG_3, fabG_4, JIR001_23570, JIR001_24230, ytkK, fabG_1.
(23) (3R)-3-Hydroxytetradecanoyl-[acyl-carrier protein] <=> trans-Tetradec-2-enoyl-[acp]. (3R)-3-Hydroxytetradecanoyl-[acyl-carrier protein] <=> trans-Tetradec-2-enoyl-[acp] + H2O (R04568, EC 4.2.1.59). Catalysed by 3-hydroxyacyl-[acyl-carrier-protein] dehydratase: fabZ.
(24) trans-Tetradec-2-enoyl-[acp] <=> Tetradecanoyl-[acp]. Tetradecanoyl-[acp] + NAD+ <=> trans-Tetradec-2-enoyl-[acp] + NADH + H+ (R04966, EC 1.3.1.9). Catalysed by enoyl-[acyl-carrier protein] reductase I: fabI; enoyl-[acyl-carrier protein] reductase II: JIR001_03900. Alternatively: Tetradecanoyl-[acp] + NADP+ <=> trans-Tetradec-2-enoyl-[acp] + NADPH + H+ (R04967, EC 1.3.1.10). Catalysed by enoyl-[acyl-carrier protein] reductase I: fabI.
(25) Tetradecanoyl-[acp] + Malonyl-[acyl-carrier protein] => 3-Oxohexadecanoyl-[acp]. Tetradecanoyl-[acp] + Malonyl-[acyl-carrier protein] <=> 3-Oxohexadecanoyl-[acp] + CO2 + Acyl-carrier protein (R04968, EC 2.3.1.179). Catalysed by 3-oxoacyl-[acyl-carrier-protein] synthase II: fabF, JIR001_23100.
(26) 3-Oxohexadecanoyl-[acp] <=> (3R)-3-Hydroxypalmitoyl-[acyl-carrier protein]. (3R)-3-Hydroxypalmitoyl-[acyl-carrier protein] + NADP+ <=> 3-Oxohexadecanoyl-[acp] + NADPH + H+ (R04543, EC 1.1.1.100). Catalysed by 3-oxoacyl-[acyl-carrier protein] reductase: fabG-2, fabG_2, fabG_3, fabG_4, JIR001_23570, JIR001_24230, ytkK, fabG_1.
(27) (3R)-3-Hydroxypalmitoyl-[acyl-carrier protein] <=> trans-Hexadec-2-enoyl-[acp]. (3R)-3-Hydroxypalmitoyl-[acyl-carrier protein] <=> trans-Hexadec-2-enoyl-[acp] + H2O (R04544, EC 4.2.1.59). Catalysed by 3-hydroxyacyl-[acyl-carrier-protein] dehydratase: fabZ.
(28) trans-Hexadec-2-enoyl-[acp] <=> Hexadecanoyl-[acp]. Hexadecanoyl-[acp] + NAD+ <=> trans-Hexadec-2-enoyl-[acp] + NADH + H+ (R04969, EC 1.3.1.9). Catalysed by enoyl-[acyl-carrier protein] reductase I: fabI; enoyl-[acyl-carrier protein] reductase II: JIR001_03900. Alternatively: Hexadecanoyl-[acp] + NADP+ <=> trans-Hexadec-2-enoyl-[acp] + NADPH + H+ (R04970, EC 1.3.1.10). Catalysed by enoyl-[acyl-carrier protein] reductase I: fabI.

Fatty acid biosynthesis, initiation (module M00082, complete in this genome):
(1) Acetyl-CoA <=> Malonyl-CoA. ATP + Acetyl-CoA + HCO3- <=> ADP + Orthophosphate + Malonyl-CoA (R00742, EC 6.4.1.2). Catalysed by acetyl-CoA carboxylase, biotin carboxylase subunit: accC1 (JIR001_13710), accC2 (JIR001_20520); acetyl-CoA carboxylase carboxyl transferase subunit alpha: accA (JIR001_08360); acetyl-CoA carboxylase carboxyl transferase subunit beta: accD (JIR001_08350); acetyl-CoA carboxylase biotin carboxyl carrier protein: JIR001_12220, JIR001_13700, accB (JIR001_20510).
(2) Malonyl-CoA => Malonyl-[acyl-carrier protein]. Malonyl-CoA + Acyl-carrier protein <=> CoA + Malonyl-[acyl-carrier protein] (R01626, EC 2.3.1.39). Catalysed by [acyl-carrier-protein] S-malonyltransferase: fabD (JIR001_19420).
(3) From the substrate of step 1: Acetyl-CoA => Acetyl-[acyl-carrier protein]. Reaction R01624. No gene is listed for this step.
(4) Acetyl-[acyl-carrier protein] + Malonyl-[acyl-carrier protein] => Acetoacetyl-[acp]. Reaction R04355 (fabF, JIR001_23100), as in step 1 of module M00083.
  Alternative to steps 3-4: Acetyl-CoA + Malonyl-[acyl-carrier protein] => Acetoacetyl-[acp]. Acetyl-CoA + Malonyl-[acyl-carrier protein] <=> Acetoacetyl-[acp] + CoA + CO2 (R10707, EC 2.3.1.180). Catalysed by 3-oxoacyl-[acyl-carrier-protein] synthase III: JIR001_19430, JIR001_03840, fabHB (JIR001_06180).

Further reactions:
  Hexadecanoic acid => Palmitoyl-CoA. ATP + Hexadecanoic acid + CoA <=> AMP + Palmitoyl-CoA + Diphosphate (R01280, EC 6.2.1.3). Catalysed by long-chain-fatty-acid---CoA ligase: JIR001_16880, lcfA_2 (JIR001_23610), JIR001_26850, JIR001_02390, lcfA_1 (JIR001_09370).
  Acyl-[acyl-carrier protein] + Malonyl-[acyl-carrier protein] => 3-Oxoacyl-[acyl-carrier protein]. Acyl-[acyl-carrier protein] + Malonyl-[acyl-carrier protein] <=> 3-Oxoacyl-[acyl-carrier protein] + CO2 + Acyl-carrier protein (R02768, EC 2.3.1.179). Catalysed by 3-oxoacyl-[acyl-carrier-protein] synthase II: fabF, JIR001_23100.
  3-Oxoacyl-[acyl-carrier protein] <=> (3R)-3-Hydroxyacyl-[acyl-carrier protein]. (3R)-3-Hydroxyacyl-[acyl-carrier protein] + NADP+ <=> 3-Oxoacyl-[acyl-carrier protein] + NADPH + H+ (R02767, EC 1.1.1.100). Catalysed by 3-oxoacyl-[acyl-carrier protein] reductase: fabG-2, fabG_2, fabG_3, fabG_4, JIR001_23570, JIR001_24230, ytkK, fabG_1.
  (3R)-3-Hydroxyacyl-[acyl-carrier protein] <=> trans-2,3-Dehydroacyl-[acyl-carrier protein]. (3R)-3-Hydroxyacyl-[acyl-carrier protein] <=> trans-2,3-Dehydroacyl-[acyl-carrier protein] + H2O (R10208, EC 4.2.1.59). Catalysed by 3-hydroxyacyl-[acyl-carrier-protein] dehydratase: fabZ.
  trans-2,3-Dehydroacyl-[acyl-carrier protein] <=> Acyl-[acyl-carrier protein]. Acyl-[acyl-carrier protein] + NAD+ <=> trans-2,3-Dehydroacyl-[acyl-carrier protein] + NADH + H+ (R01403, EC 1.3.1.9). Catalysed by enoyl-[acyl-carrier protein] reductase I: fabI; enoyl-[acyl-carrier protein] reductase II: JIR001_03900.
  trans-2,3-Dehydroacyl-[acyl-carrier protein] <=> Acyl-[acyl-carrier protein]. Acyl-[acyl-carrier protein] + NADP+ <=> trans-2,3-Dehydroacyl-[acyl-carrier protein] + NADPH + H+ (R01404, EC 1.3.1.10). Catalysed by enoyl-[acyl-carrier protein] reductase I: fabI.
  Hexadecanoyl-[acp] + Malonyl-[acyl-carrier protein] => 3-Oxostearoyl-[acp]. Hexadecanoyl-[acp] + Malonyl-[acyl-carrier protein] <=> 3-Oxostearoyl-[acp] + Acyl-carrier protein + CO2 (R07762, EC 2.3.1.179). Catalysed by 3-oxoacyl-[acyl-carrier-protein] synthase II: fabF, JIR001_23100.
  3-Oxostearoyl-[acp] <=> (3R)-3-Hydroxyoctadecanoyl-[acyl-carrier protein]. 3-Oxostearoyl-[acp] + NADPH + H+ <=> (3R)-3-Hydroxyoctadecanoyl-[acyl-carrier protein] + NADP+ (R07763, EC 1.1.1.100). Catalysed by 3-oxoacyl-[acyl-carrier protein] reductase: fabG-2, fabG_2, fabG_3, fabG_4, JIR001_23570, JIR001_24230, ytkK, fabG_1.
  (3R)-3-Hydroxyoctadecanoyl-[acyl-carrier protein] <=> (2E)-Octadecenoyl-[acp]. (3R)-3-Hydroxyoctadecanoyl-[acyl-carrier protein] <=> (2E)-Octadecenoyl-[acp] + H2O (R07764, EC 2.3.1.-, 4.2.1.-). Catalysed by 3-hydroxyacyl-[acyl-carrier-protein] dehydratase: fabZ.
  (2E)-Octadecenoyl-[acp] <=> Octadecanoyl-[acyl-carrier protein]. (2E)-Octadecenoyl-[acp] + NADH + H+ <=> Octadecanoyl-[acyl-carrier protein] + NAD+ (R07765, EC 1.3.1.9). Catalysed by enoyl-[acyl-carrier protein] reductase I: fabI; enoyl-[acyl-carrier protein] reductase II: JIR001_03900.
  Octadecanoyl-[acyl-carrier protein] => Oleoyl-[acyl-carrier protein]. Octadecanoyl-[acyl-carrier protein] + 2 Reduced ferredoxin + Oxygen + 2 H+ <=> Oleoyl-[acyl-carrier protein] + 2 Oxidized ferredoxin + 2 H2O (R03370, EC 1.14.19.2). Catalysed by acyl-[acyl-carrier protein] desaturase: desA1 (JIR001_13670).
  Hexadecanoyl-[acp] => Hexadecenoyl-[acyl-carrier protein]. Hexadecanoyl-[acp] + 2 Reduced ferredoxin + Oxygen + 2 H+ <=> Hexadecenoyl-[acyl-carrier protein] + 2 Oxidized ferredoxin + 2 H2O (R08161, EC 1.14.19.2). Catalysed by acyl-[acyl-carrier protein] desaturase: desA1.
  Long-chain fatty acid => Long-chain acyl-CoA. ATP + Long-chain fatty acid + CoA <=> AMP + Diphosphate + Long-chain acyl-CoA (R00390, EC 6.2.1.3). Catalysed by long-chain-fatty-acid---CoA ligase: JIR001_16880, lcfA_2, JIR001_26850, JIR001_02390, lcfA_1.

Other genes on the map:
  acpP (JIR001_19400): acyl carrier protein [K02078]

Modules complete in this genome:
  beta-Oxidation, acyl-CoA synthesis (M00086)
  Fatty acid biosynthesis, initiation (M00082)
  Fatty acid biosynthesis, elongation (M00083)
